Organism: Beta vulgaris subsp. vulgaris
Source: MapMan bin assignment (MapMan store resource 534)

Genes assigned to this bin (1):
- bv1_020060_nyhr

MapMan bin: Protein homeostasis > ubiquitin-proteasome system > ubiquitin-fold protein conjugation > URM conjugation > ubiquitin-fold protein (URM1)
Identifier: 19.2.2.7.1
Parent bin: Protein homeostasis > ubiquitin-proteasome system > ubiquitin-fold protein conjugation > URM conjugation
